Shoot gravitropism: development, growth, and architecture of shoot in response to gravity

Organism: Capsicum annuum
Source: Plant Reactome R-CAN-9924422; GO: gravitropism (GO:0009630)

Inferred computationally, by protein orthology, from the curated rice pathway; names of forms and residue numbers follow that pathway's proteins.

Part of: Gravitropism under normal or artificial gravity environments
Contains the pathways:
- Gravity sensing and statolith sedimentation
- Strigolactone signaling
- Strigolactone-mediated axillary bud dormancy and suppression of tillering
- Shoot (tiller) formation and regulation of tiller angle

Participating genes (sub-pathways included) (39): HSFA6B, LOC107838975, LOC107844820, LOC107844990, LOC107851323, LOC107857224, LOC107858500, LOC107859930, LOC107863182, LOC107863671, LOC107867233, LOC107869789, LOC107870081, LOC107873280, LOC107878431, LOC107878576, T459_00668, T459_02252, T459_03303, T459_03648, T459_03660, T459_04243, T459_04359, T459_05269, T459_07965, T459_08875, T459_13214, T459_13668, T459_15121, T459_16694, T459_16957, T459_18684, T459_23271, T459_23865, T459_24461, T459_26589, T459_26630, T459_28349, T459_31900